Glycerol fermentation in Ophiostoma piceae UAMH 11346

Class: Polyol metabolism. Proteins placed by automatic annotation (unreviewed entries).

Sub-pathway: glycerone phosphate from glycerol (oxidative route)
Step 2 of 2: glycerone kinase (EC 2.7.1.29); triokinase (EC 2.7.1.28). Genes: F503_00190 (S3C005), F503_03450 (S3CKL3)
  dihydroxyacetone + ATP = dihydroxyacetone phosphate + ADP + H(+) [RHEA:15773]
  D-glyceraldehyde + ATP = D-glyceraldehyde 3-phosphate + ADP + H(+) [RHEA:13941]
